Organism: Rhodococcoides fascians. Proteins placed by automatic annotation (unreviewed entries).

Sub-pathway: UDP-alpha-D-glucuronate from UDP-alpha-D-glucose
Step 1 of 1: UDP-glucose 6-dehydrogenase (EC 1.1.1.22). Genes: ywqF (A3Q41_02122, A0A143QKE3)
  UDP-alpha-D-glucose + 2 NAD(+) + H2O = UDP-alpha-D-glucuronate + 2 NADH + 3 H(+) [RHEA:23596]

Pathway: UDP-alpha-D-glucuronate biosynthesis (nucleotide-sugar biosynthesis) in Rhodococcoides fascians.
